Salinisphaera sp. LB1
=====================

Carbohydrate-active enzymes of this genome, by CAZy family (locus or protein name [GenBank protein]).
Taxonomy ID: 2183911
Lineage: cellular organisms; Bacteria; Pseudomonadati; Pseudomonadota; Gammaproteobacteria; Salinisphaerales; Salinisphaeraceae; Salinisphaera; unclassified Salinisphaera
Glycoside Hydrolases (GH) in 22 proteins; GlycosylTransferases (GT) in 41 proteins; Carbohydrate Esterases (CE) in 4 proteins; Carbohydrate-Binding Modules (CBM) in 7 proteins

GH3 (1): SALB1_2779 [AWN16975.1]
GH13 (1): SALB1_1006 [AWN15213.1]
GH15 (1): SALB1_2665 [AWN16861.1]
GH23 (4): SALB1_2896 [AWN17092.1]; SALB1_0542 [AWN14749.1]; SALB1_0189 [AWN14396.1]; SALB1_0314 [AWN14521.1]
GH23+CBM50+CBM50+CBM50+CBM50 (1): SALB1_2434 [AWN16632.1]
GH51 (2): SALB1_1616 [AWN15814.1]; SALB1_2583 [AWN16779.1]
GH57 (1): SALB1_2961 [AWN17155.1]
GH73 (1): SALB1_1828 [AWN16026.1]
GH77 (1): SALB1_2960 [AWN17154.1]
GH103 (2): SALB1_2187 [AWN16385.1]; SALB1_0174 [AWN14381.1]
GH186 (3): SALB1_1426 [AWN15629.1]; SALB1_1485 [AWN15688.1]; SALB1_0401 [AWN14608.1]
GHnc (2): SALB1_0408 [AWN14615.1]; SALB1_3176 [AWN17370.1]
GT2 (9): SALB1_2157 [AWN16355.1]; SALB1_0580 [AWN14787.1]; SALB1_0238 [AWN14445.1]; SALB1_1654 [AWN15852.1]; SALB1_3149 [AWN17343.1]; SALB1_1486 [AWN15689.1]; SALB1_0081 [AWN14288.1]; SALB1_1039 [AWN15246.1]; SALB1_0085 (fragment) [AWN14292.1]
GT4 (11): SALB1_3103 [AWN17297.1]; SALB1_1421 [AWN15624.1]; SALB1_0091 [AWN14298.1]; SALB1_3525 [AWN17719.1]; SALB1_3326 (fragment) [AWN17520.1]; SALB1_0073 [AWN14280.1]; SALB1_0074 [AWN14281.1]; SALB1_3325 [AWN17519.1]; SALB1_0090 [AWN14297.1]; SALB1_0093 [AWN14300.1]; SALB1_3322 [AWN17516.1]
GT5 (1): SALB1_2964 [AWN17158.1]
GT9 (2): SALB1_0130 [AWN14337.1]; SALB1_0491 [AWN14698.1]
GT19 (1): SALB1_2853 [AWN17049.1]
GT20 (1): SALB1_2667 [AWN16863.1]
GT21 (1): SALB1_0324 [AWN14531.1]
GT28 (1): SALB1_2327 [AWN16525.1]
GT30 (1): SALB1_0112 [AWN14319.1]
GT35 (1): SALB1_2959 [AWN17153.1]
GT41 (1): SALB1_1846 [AWN16044.1]
GT51 (3): SALB1_0813 [AWN15020.1]; SALB1_3225 [AWN17419.1]; SALB1_0455 [AWN14662.1]
GT81 (1): SALB1_1008 [AWN15215.1]
GT83 (1): SALB1_1042 [AWN15249.1]
GT119 (2): SALB1_0173 [AWN14380.1]; SALB1_2326 [AWN16524.1]
GT121 (2): SALB1_3526 [AWN17720.1]; SALB1_0087 [AWN14294.1]
GTnc (2): SALB1_0095 [AWN14302.1]; SALB1_0086 [AWN14293.1]
CE4 (1): SALB1_0856 [AWN15063.1]
CE4+GH153 (1): SALB1_1655 [AWN15853.1]
CE9 (1): SALB1_0827 [AWN15034.1]
CE11 (1): SALB1_2332 [AWN16530.1]
CBM48+GH13 (1): SALB1_2963 [AWN17157.1]
CBM50 (4): SALB1_2723 [AWN16919.1]; SALB1_2867 [AWN17063.1]; SALB1_1576 [AWN15774.1]; SALB1_0534 [AWN14741.1]
CBM50+CBM50 (1): SALB1_1541 [AWN15739.1]